Phosphatidylethanolamine biosynthesis in Phyllobacterium endophyticum

Class: Phospholipid metabolism. Proteins placed by automatic annotation (unreviewed entries).

Sub-pathway: phosphatidylethanolamine from CDP-diacylglycerol
Step 2 of 2: phosphatidylserine decarboxylase (EC 4.1.1.65). Genes: psd (CU100_13685, A0A2P7AWN2)
  a 1,2-diacyl-sn-glycero-3-phospho-L-serine + H(+) = a 1,2-diacyl-sn-glycero-3-phosphoethanolamine + CO2 [RHEA:20828]
